L-valine biosynthesis in Calocera cornea HHB12733

Class: Amino-acid biosynthesis. Proteins placed by automatic annotation (unreviewed entries).

Sub-pathway: L-valine from pyruvate
Step 1 of 4: acetolactate synthase (EC 2.2.1.6). Genes: CALCODRAFT_491102 (A0A165J9W0)
  2 pyruvate + H(+) = (2S)-2-acetolactate + CO2 [RHEA:25249]
Step 2 of 4: ketol-acid reductoisomerase (NADP(+)) (EC 1.1.1.86); ketol-acid reductoisomerase [NAD(P)(+)] (EC 1.1.1.383). Genes: CALCODRAFT_470466 (A0A165FN16)
  (2R)-2,3-dihydroxy-3-methylbutanoate + NADP(+) = (2S)-2-acetolactate + NADPH + H(+) [RHEA:22068]
  (2R,3R)-2,3-dihydroxy-3-methylpentanoate + NADP(+) = (S)-2-ethyl-2-hydroxy-3-oxobutanoate + NADPH + H(+) [RHEA:13493]
Step 3 of 4: dihydroxy-acid dehydratase (EC 4.2.1.9). Genes: CALCODRAFT_453199 (A0A165FVD4)
  (2R)-2,3-dihydroxy-3-methylbutanoate = 3-methyl-2-oxobutanoate + H2O [RHEA:24809]
  (2R,3R)-2,3-dihydroxy-3-methylpentanoate = (S)-3-methyl-2-oxopentanoate + H2O [RHEA:27694]

Not placed at a step:
Other members. Genes: CALCODRAFT_481413 (A0A165HNJ7)
